L-proline degradation into L-glutamate in Sediminibacillus halophilus

Class: Amino-acid degradation. Proteins placed by automatic annotation (unreviewed entries).

Sub-pathway: L-glutamate from L-proline
Step 1 of 2: proline dehydrogenase (EC 1.5.5.2). Genes: SAMN05216244_1737 (A0A1G9QZ30)
  L-proline + a quinone = (S)-1-pyrroline-5-carboxylate + a quinol + H(+) [RHEA:23784]
Step 2 of 2: L-glutamate gamma-semialdehyde dehydrogenase (EC 1.2.1.88). Genes: rocA (SAMN05216244_3127, A0A1G9V4M8)
  L-glutamate 5-semialdehyde + NAD(+) + H2O = L-glutamate + NADH + 2 H(+) [RHEA:30235]
